One subsystem of AGORA2 Weissella paramesenteroides ATCC 33313, a genome-scale metabolic model of Weissella paramesenteroides ATCC 33313, version 2.01: 4 reactions and 2 genes.

reaction | equation | compartment | EC | gene rule | PMID
4-(cytidine 5-diphospho)-2-C-methyl-D-erythritol kinase | 4-(cytidine 5-diphospho)-2-C-methyl-D-erythritol + ATP => 2-phospho-4-(cytidine 5-diphospho)-2-C-methyl-D-erythritol + ADP + H+ | cytosol | 2.7.1.148 | 585506.3.peg.1428 | -
geranylgeranyltranstransferase | 2-trans,6-trans,10-trans-geranylgeranyl diphosphate(3-) + Isopentenyl diphosphate => all-trans-Pentaprenyl diphosphate + Diphosphate | cytosol | 2.5.1.81 | 585506.3.peg.821 | -
trans-pentaprenyltranstransferase | Isopentenyl diphosphate + all-trans-Pentaprenyl diphosphate => all-trans-Hexaprenyl diphosphate + Diphosphate | cytosol | 2.5.1.90 | 585506.3.peg.821 | -
trans-hexaprenyltranstransferase | all-trans-Hexaprenyl diphosphate + Isopentenyl diphosphate => all-trans-Heptaprenyl diphosphate + Diphosphate | cytosol | 2.5.1.30 | 585506.3.peg.821 | -

Subsystem: Terpenoid backbone biosynthesis